A KEGG organism pathway
Organism: Sinorhizobium americanum (Prokaryotes > Bacteria > Alphaproteobacteria > Sinorhizobium)
Genes are placed on KEGG's reference pathway by orthology. The organism may not use every step.

## Reaction sequence 1 (genes listed for only part of it)
1. Glycine => L-Serine. 5,10-Methylenetetrahydrofolate + Glycine + H2O <=> Tetrahydrofolate + L-Serine (R00945, EC 2.1.2.1). Catalysed by glycine hydroxymethyltransferase: glyA (SAMCFNEI73_Ch1277).
2. L-Serine => Hydroxypyruvate. L-Serine + Glyoxylate <=> Hydroxypyruvate + Glycine (R00588, EC 2.6.1.45). Catalysed by alanine-glyoxylate transaminase / serine-glyoxylate transaminase / serine-pyruvate transaminase: sgaA (SAMCFNEI73_pC0655).
3. Hydroxypyruvate => D-Glycerate. Reaction R01388. No gene is listed for this step.
4. D-Glycerate => 2-Phospho-D-glycerate. D-Glycerate + ATP <=> 2-Phospho-D-glycerate + ADP (R08572, EC 2.7.1.165). Catalysed by glycerate 2-kinase: ttuD (SAMCFNEI73_Ch3692), SAMCFNEI73_pC0355, ttuD (SAMCFNEI73_pC0603).
5. 2-Phospho-D-glycerate <=> Phosphoenolpyruvate. 2-Phospho-D-glycerate <=> Phosphoenolpyruvate + H2O (R00658, EC 4.2.1.11). Catalysed by enolase 1/2/3: eno (SAMCFNEI73_Ch1572).
6. Phosphoenolpyruvate => Oxaloacetate. Reaction R00345. No gene is listed for this step.
7. Oxaloacetate => (S)-Malate. (S)-Malate + NAD+ <=> Oxaloacetate + NADH + H+ (R00342, EC 1.1.1.37). Catalysed by malate dehydrogenase: mdh (SAMCFNEI73_Ch3500).
8. (S)-Malate => L-Malyl-CoA. ATP + (S)-Malate + CoA <=> ADP + Orthophosphate + L-Malyl-CoA (R01256, EC 6.2.1.9). Catalysed by malate-CoA ligase subunit alpha: mtkB (SAMCFNEI73_pC0658); malate-CoA ligase subunit beta: mtkA (SAMCFNEI73_pC0657).
9. L-Malyl-CoA => Glyoxylate. L-Malyl-CoA <=> Acetyl-CoA + Glyoxylate (R00473, EC 4.1.3.24). Catalysed by malyl-CoA/(S)-citramalyl-CoA lyase: mcl (SAMCFNEI73_pC0656).
10. Glyoxylate => Glycine. Reaction R00588 (sgaA), as in step 2 of reaction sequence 1.

## Reaction sequence 2 (genes listed for only part of it)
1. Formaldehyde => Glycerone. Reaction R01440. No gene is listed for this step.
2. Glycerone => Glycerone phosphate. Reaction R01011. No gene is listed for this step.
3. Glycerone phosphate <=> D-Fructose 1,6-bisphosphate. D-Fructose 1,6-bisphosphate <=> Glycerone phosphate + D-Glyceraldehyde 3-phosphate (R01068, EC 4.1.2.13). Catalysed by fructose-bisphosphate aldolase, class I: fbaB (SAMCFNEI73_Ch3183); fructose-bisphosphate aldolase, class II: cbbA (SAMCFNEI73_pC0392), cbbA (SAMCFNEI73_pC0956).
4. D-Fructose 1,6-bisphosphate => D-Fructose 6-phosphate. D-Fructose 1,6-bisphosphate + H2O <=> D-Fructose 6-phosphate + Orthophosphate (R00762, EC 3.1.3.11). Catalysed by fructose-1,6-bisphosphatase I: cbbF (SAMCFNEI73_pC0395).

## Further reactions
* (2R)-3-Sulfolactate => 3-Sulfopyruvate. (2R)-3-Sulfolactate + NAD+ <=> 3-Sulfopyruvate + NADH + H+ (R07136, EC 1.1.1.37). Catalysed by malate dehydrogenase: mdh.
* Methanol => Formaldehyde. Methanol + 2 Ferricytochrome cL <=> Formaldehyde + 2 Ferrocytochrome cL + 2 H+ (R01146, EC 1.1.2.10). Catalysed by lanthanide-dependent methanol dehydrogenase: xoxF (SAMCFNEI73_Ch0092), xoxF (SAMCFNEI73_pC0377).
* L-Serine => 5,10-Methylenetetrahydromethanopterin. L-Serine + 5,6,7,8-Tetrahydromethanopterin <=> 5,10-Methylenetetrahydromethanopterin + Glycine + H2O (R09099, EC 2.1.2.1). Catalysed by glycine hydroxymethyltransferase: glyA.
* Formate => CO2. Formate + NAD+ <=> H+ + CO2 + NADH (R00519, EC 1.17.1.9). Catalysed by formate dehydrogenase major subunit: fdsA (SAMCFNEI73_Ch3454); formate dehydrogenase iron-sulfur subunit: fdsB (SAMCFNEI73_Ch3455); formate dehydrogenase subunit delta: fdsD (SAMCFNEI73_Ch3452); formate dehydrogenase subunit gamma: fdsG (SAMCFNEI73_Ch3456).
* Formaldehyde <=> S-(Hydroxymethyl)glutathione. Glutathione + Formaldehyde <=> S-(Hydroxymethyl)glutathione (R06982, EC 4.4.1.22). Catalysed by S-(hydroxymethyl)glutathione synthase: gfa (SAMCFNEI73_Ch0088).
* S-(Hydroxymethyl)glutathione => S-Formylglutathione. S-(Hydroxymethyl)glutathione + NAD+ <=> S-Formylglutathione + NADH + H+ (R06983, EC 1.1.1.284). Catalysed by S-(hydroxymethyl)glutathione dehydrogenase / alcohol dehydrogenase: adhI (SAMCFNEI73_Ch0089), adhI (SAMCFNEI73_Ch0753), adhI (SAMCFNEI73_Ch1517), adhI (SAMCFNEI73_pC0374).
* S-Formylglutathione => Formate. S-Formylglutathione + H2O <=> Formate + Glutathione (R00527, EC 3.1.2.12). Catalysed by S-formylglutathione hydrolase: fghA (SAMCFNEI73_Ch1514), fghA (SAMCFNEI73_pC0375).
* Methylamine => N-Methyl-L-glutamate. Methylamine + L-Glutamate <=> Ammonia + N-Methyl-L-glutamate (R01586, EC 2.1.1.21). Catalysed by methylamine---glutamate N-methyltransferase subunit A: glxB (SAMCFNEI73_pC1021); methylamine---glutamate N-methyltransferase subunit B: glxC (SAMCFNEI73_pC1022); methylamine---glutamate N-methyltransferase subunit C: SAMCFNEI73_pC1023.

Name of this pathway: Methane metabolism - Sinorhizobium americanum
KEGG pathway same00680
Class: Metabolism > Energy metabolism

Methane is metabolized principally by methanotrophs and methanogens in the global carbon cycle. Methanotrophs consume methane as the only source of carbon, while methanogens produce methane as a metabolic byproduct. Methylotrophs, which are microorganisms that can obtain energy for growth by oxidizing one-carbon compounds, such as methanol and methane, are situated between methanotrophs and methanogens. Methanogens can obtain energy for growth by converting a limited number of substrates to methane under anaerobic conditions. Three types of methanogenic pathways are known: CO2 to methane, methanol to methane, and acetate to methane. Methanogens use 2-mercaptoethanesulfonate (CoM; coenzyme M) as the terminal methyl carrier in methanogenesis and have four enzymes for CoM biosynthesis. Coenzyme B-Coenzyme M heterodisulfide reductase (Hdr), requiring for the final reaction steps of methanogenic pathway, is divided into two types: cytoplasmic HdrABC in most methanogens and membrane-bound HdrED in Methanosarcina species. In methanotrophs and methyltrophs methane is oxidized to form formaldehyde, which is at the diverging point for further oxidation to CO2 for energy source and assimilation for biosynthesis. There are three pathways that convert formaldehyde to C2 or C3 compounds: serine pathway, ribulose monophosphate pathway, and xylulose monophosphate pathway. The first two pathways are found in prokaryotes and the third is found in yeast. As a special case of methylotrophs, various amines can be used as carbon sources in trimethylamine metabolism.

## Modules complete in this genome
* Serine biosynthesis, glycerate-3P => serine (M00020)
